Carbohydrate-active enzymes of one genome, by CAZy family (locus or protein name [GenBank protein]).
Glycoside Hydrolases (GH) in 7 proteins; GlycosylTransferases (GT) in 31 proteins; Polysaccharide Lyases (PL) in 1 proteins; Carbohydrate Esterases (CE) in 1 proteins; Carbohydrate-Binding Modules (CBM) in 1 proteins

GH3
  MTT08_05195 [YDA45490.1]
GH19
  MTT08_07435 [YDA45903.1]
GH23
  MTT08_02930 [YDA46798.1]
GH23+CBM50+CBM50
  MTT08_02845 [YDA46783.1]
GHnc
  MTT08_02850 [YDA46784.1]
  MTT08_05010 (MltG) [YDA45455.1]
  MTT08_08110 (fragment) [YDA46037.1]
GT2
  MTT08_00655 [YDA46380.1]
  MTT08_07545 [YDA45925.1]
  MTT08_07505 [YDA45917.1]
  MTT08_00630 [YDA46375.1]
  MTT08_07285 [YDA45874.1]
GT4
  MTT08_00650 [YDA46379.1]
  MTT08_07275 [YDA45872.1]
  MTT08_07540 [YDA45924.1]
  MTT08_07260 (PglA) [YDA45869.1]
  MTT08_00645 (fragment) [YDA46378.1]
  MTT08_00625 [YDA46374.1]
  MTT08_07270 [YDA45871.1]
  MTT08_07515 [YDA45919.1]
  MTT08_07280 [YDA45873.1]
  MTT08_02120 [YDA46648.1]
GT9
  MTT08_07495 (WaaC) [YDA45915.1]
  MTT08_02125 (WaaF) [YDA46649.1]
  MTT08_07510 (RfaQ) [YDA45918.1]
GT19
  MTT08_07180 (LpxB) [YDA45854.1]
GT25
  MTT08_07530 [YDA45922.1]
  MTT08_07290 [YDA45875.1]
GT28
  MTT08_04780 (MurG) [YDA45411.1]
GT30
  MTT08_04450 (WaaA) [YDA47084.1]
GT51
  MTT08_04830 (PbpC) [YDA45421.1]
  MTT08_06070 [YDA45645.1]
GT66
  MTT08_07300 [YDA45877.1]
  MTT08_07265 [YDA45870.1]
GT119
  MTT08_06915 [YDA45801.1]
  MTT08_04785 [YDA45412.1]
GT121
  MTT08_07550 [YDA45926.1]
GTnc
  MTT08_08135 (PseG) [YDA46042.1]
PL1
  MTT08_02035 [YDA46632.1]
CE11
  MTT08_02340 (LpxC) [YDA46690.1]

This is Campylobacter concisus CCONP2O3.